MapMan bin: Redox homeostasis > thiol-based redox regulation > peroxiredoxin activities > typical 2-Cys peroxiredoxin (2-CysPrx)
Species: Anthoceros agrestis
Database: MapMan bin assignment (PLAZA 5.0)
Identifier: 10.4.2.1
Parent bin: Redox homeostasis > thiol-based redox regulation > peroxiredoxin activities

Genes assigned to this bin (2):
- AagrBONN_evm.TU.Sc2ySwM_117.3919
- AagrBONN_evm.TU.Sc2ySwM_368.1690
